Regulon: Vang11g01250 targets
Species: Vigna angularis
Database: PlantRegMap
Method: promoter scan with the factor's binding motif, no further support

Genes with the motif in their promoter (954):
Vang0002ss00150, Vang0002ss00220, Vang0002ss00410, Vang0002ss00960, Vang0002ss01100, Vang0002ss01130, Vang0002ss01270, Vang0002ss01510, Vang0002ss01890, Vang0002ss02050, Vang0004ss00230, Vang0004ss00670, Vang0004ss00870, Vang0004ss00910, Vang0004ss00950, Vang0004ss01030, Vang0005s00780, Vang0005s00930, Vang0005s01110, Vang0005s01350, Vang0005s01520, Vang0010ss00930, Vang0010ss01110, Vang0010ss01430, Vang0010ss01750,
Vang0010ss02390, Vang0010ss02660, Vang0010ss02730, Vang0010ss02820, Vang0011ss00030, Vang0011ss00040, Vang0011ss00140, Vang0011ss00360, Vang0013ss00150, Vang0013ss00340, Vang0013ss00870, Vang0013ss00930, Vang0016ss00070, Vang0016ss00190, Vang0017s00250, Vang0017s00360, Vang0017s00520, Vang0017s00600, Vang0017s01000, Vang0017s01110, Vang0021ss00520, Vang0021ss00530, Vang0021ss00550, Vang0021ss00920, Vang0021ss01080,
Vang0021ss01680, Vang0021ss02070, Vang0021ss02340, Vang0021ss02350, Vang0021ss02620, Vang0021ss02760, Vang0021ss02860, Vang0022ss00030, Vang0022ss00530, Vang0022ss00890, Vang0022ss01050, Vang0022ss01280, Vang0022ss01290, Vang0022ss01860, Vang0022ss02520, Vang0022ss03600, Vang0022ss04130, Vang0022ss04170, Vang0022ss04560, Vang0026ss00180, Vang0026ss00420, Vang0026ss00560, Vang0026ss00720, Vang0027ss00330, Vang0027ss00460,
Vang0027ss00530, Vang0029ss00180, Vang0029ss00300, Vang0030ss00070, Vang0030ss00090, Vang0030ss00180, Vang0032ss00210, Vang0032ss00230, Vang0032ss00490, Vang0032ss00650, Vang0032ss00700, Vang0032ss00750, Vang0032ss00900, Vang0032ss01460, Vang0032ss01560, Vang0032ss01710, Vang0032ss01730, Vang0032ss02550, Vang0033ss00170, Vang0033ss00520, Vang0033ss01010, Vang0033ss01390, Vang0033ss01480, Vang0033ss01530, Vang0038s00180,
Vang0038s00640, Vang0038s00680, Vang0039ss00300, Vang0039ss00470, Vang0039ss00620, Vang0039ss00760, Vang0039ss00930, Vang0039ss01320, Vang0039ss01780, Vang0039ss01820, Vang0041s00010, Vang0041s00440, Vang0041ss00390, Vang0045ss00180, Vang0045ss00300, Vang0045ss00730, Vang0045ss00800, Vang0045ss01230, Vang0045ss01430, Vang0045ss01770, Vang0051s00340, Vang0051s00480, Vang0052ss00070, Vang0052ss00150, Vang0052ss00270,
Vang0052ss00380, Vang0053ss00070, Vang0057s00650, Vang0057ss00210, Vang0057ss00230, Vang0057ss00300, Vang0057ss00630, Vang0057ss01670, Vang0057ss02040, Vang0058ss00370, Vang0058ss00780, Vang0062ss00160, Vang0062ss00680, Vang0063ss00340, Vang0063ss00650, Vang0063ss00730, Vang0063ss00750, Vang0064ss00110, Vang0064ss00620, Vang0065s00330, Vang0066ss00230, Vang0069ss00020, Vang0069ss00260, Vang0069ss00410, Vang0069ss00460,
Vang0069ss00640, Vang0069ss01120, Vang0069ss01390, Vang0069ss01750, Vang0069ss02120, Vang0070s00150, Vang0070s00750, Vang0071ss01010, Vang0076s00060, Vang0076s00330, Vang0082s00270, Vang0082s00500, Vang0082s00600, Vang0084s00330, Vang0084s00410, Vang0087s00020, Vang0087s00300, Vang0087s00500, Vang0090s00120, Vang0109s00400, Vang0109s00570, Vang0110s00220, Vang0112s00040, Vang0112s00050, Vang0112s00180,
Vang0112s00290, Vang0114s00100, Vang0114s00540, Vang0121s00780, Vang0126s00060, Vang0126s00270, Vang0134s00340, Vang0134s00390, Vang0134s00460, Vang0137s00100, Vang0137s00110, Vang0137s00220, Vang0143s00270, Vang0143s00310, Vang0145s00420, Vang0145s00730, Vang0148s00070, Vang0155s00290, Vang0156s00380, Vang0159s00070, Vang0159s00120, Vang0159s00200, Vang0162s00090, Vang0162s00300, Vang0162s00320,
Vang0164s00260, Vang0172s00140, Vang0172s00280, Vang0172s00630, Vang0172s00680, Vang0174s00080, Vang0176s00120, Vang0176s00320, Vang0179s00080, Vang0179s00160, Vang0179s00300, Vang0182s00100, Vang0182s00480, Vang0183s00120, Vang0184s00470, Vang0189s00140, Vang0189s00260, Vang0190s00180, Vang0190s00320, Vang0191s00030, Vang0191s00050, Vang01g00030, Vang01g00190, Vang01g00230, Vang01g00490,
Vang01g01090, Vang01g01240, Vang01g01660, Vang01g01710, Vang01g02300, Vang01g02930, Vang01g02950, Vang01g02960, Vang01g03010, Vang01g03690, Vang01g03950, Vang01g04320, Vang01g04360, Vang01g04510, Vang01g04710, Vang01g04960, Vang01g05130, Vang01g05340, Vang01g05550, Vang01g06140, Vang01g06260, Vang01g06660, Vang01g06850, Vang01g07350, Vang01g07690,
Vang01g08050, Vang01g08060, Vang01g08660, Vang01g08730, Vang01g08890, Vang01g09260, Vang01g09320, Vang01g09410, Vang01g09550, Vang01g09710, Vang01g09790, Vang01g10120, Vang01g10320, Vang01g10730, Vang01g10980, Vang01g11010, Vang01g11050, Vang01g11090, Vang01g11520, Vang01g11900, Vang01g11920, Vang01g12530, Vang01g12610, Vang01g12900, Vang01g13110,
Vang01g13240, Vang01g13370, Vang01g13740, Vang01g13800, Vang01g13940, Vang01g14050, Vang01g14130, Vang01g14150, Vang01g14340, Vang01g14830, Vang01g14940, Vang01g14950, Vang01g14960, Vang01g15530, Vang01g15600, Vang01g16440, Vang01g16460, Vang01g17080, Vang01g17550, Vang01g18180, Vang01g18220, Vang01g18460, Vang01g18840, Vang01g18980, Vang0200s00010,
Vang0200s00330, Vang0203s00190, Vang0203s00300, Vang0204s00090, Vang0205s00080, Vang0206s00200, Vang0216s00270, Vang0216s00400, Vang0217s00230, Vang0217s00350, Vang0228s00020, Vang0228s00190, Vang0228s00300, Vang0229s00180, Vang0229s00190, Vang0229s00210, Vang0236s00160, Vang0236s00350, Vang0236s00390, Vang0238s00010, Vang0238s00200, Vang0238s00270, Vang0248s00200, Vang0248s00240, Vang0250s00020,
Vang0255s00130, Vang0255s00230, Vang0256s00010, Vang0259s00150, Vang0260s00280, Vang0262s00080, Vang0263s00070, Vang0268s00480, Vang0276s00280, Vang0278s00040, Vang0278s00080, Vang0286s00130, Vang0291s00050, Vang0295s00050, Vang0295s00130, Vang0295s00230, Vang02g00180, Vang02g00210, Vang02g00230, Vang02g01170, Vang02g01220, Vang02g01350, Vang02g01610, Vang02g01660, Vang02g01890,
Vang02g02090, Vang02g02240, Vang02g02520, Vang02g02860, Vang02g03160, Vang02g03960, Vang02g04110, Vang02g04190, Vang02g04410, Vang02g05060, Vang02g06150, Vang02g06580, Vang02g07150, Vang02g07480, Vang02g07740, Vang02g08290, Vang02g08310, Vang02g08320, Vang02g08340, Vang02g08590, Vang02g08710, Vang02g08740, Vang02g08810, Vang02g08880, Vang02g09370,
Vang02g09510, Vang02g09660, Vang02g09890, Vang02g09940, Vang02g10270, Vang02g10980, Vang02g11910, Vang02g12000, Vang02g12010, Vang02g12510, Vang02g12710, Vang02g12730, Vang02g12860, Vang02g12960, Vang02g12980, Vang02g13160, Vang02g13300, Vang02g13450, Vang02g13800, Vang02g13850, Vang02g13870, Vang02g14200, Vang02g14640, Vang02g14690, Vang02g14790,
Vang02g15330, Vang02g15390, Vang02g15730, Vang0300s00060, Vang0300s00150, Vang0306s00010, Vang0306s00100, Vang0308s00100, Vang0309s00370, Vang0312s00070, Vang0312s00090, Vang0313s00020, Vang0318s00020, Vang0330s00040, Vang0333s00040, Vang0333s00110, Vang0337s00140, Vang0337s00210, Vang0337s00240, Vang0345s00010, Vang0345s00050, Vang0346s00080, Vang0347s00030, Vang0352s00160, Vang0361s00120,
Vang0361s00150, Vang0363s00090, Vang0367s00060, Vang0370s00120, Vang0372s00100, Vang0374s00100, Vang0374s00130, Vang0376s00050, Vang0378s00140, Vang0380s00190, Vang0387s00060, Vang0393s00080, Vang0394s00190, Vang0394s00220, Vang03g01080, Vang03g01740, Vang03g01900, Vang03g02800, Vang03g03870, Vang03g04500, Vang03g04630, Vang03g04810, Vang03g05770, Vang03g06050, Vang03g07540,
Vang03g07710, Vang03g08020, Vang03g08420, Vang03g08550, Vang03g08720, Vang03g08760, Vang03g08950, Vang03g09000, Vang03g09030, Vang03g09090, Vang03g09300, Vang03g09310, Vang03g10330, Vang03g10510, Vang03g10990, Vang03g11260, Vang03g11900, Vang03g12540, Vang03g13340, Vang03g13350, Vang03g13480, Vang03g13770, Vang03g14040, Vang03g14170, Vang03g14300,
Vang03g14750, Vang03g14990, Vang03g15060, Vang03g15090, Vang03g15320, Vang03g15420, Vang03g15680, Vang03g15810, Vang03g17240, Vang03g17400, Vang03g17540, Vang03g17920, Vang03g17990, Vang0404s00130, Vang0408s00160, Vang0439s00060, Vang0439s00110, Vang0447s00110, Vang0450s00020, Vang0453s00050, Vang0459s00140, Vang0461s00030, Vang0470s00020, Vang0470s00070, Vang0471s00060,
Vang0472s00010, Vang0472s00060, Vang0490s00120, Vang0492s00070, Vang0492s00100, Vang04g00030, Vang04g00340, Vang04g00650, Vang04g01750, Vang04g01920, Vang04g02010, Vang04g02080, Vang04g02520, Vang04g02530, Vang04g02770, Vang04g02840, Vang04g02860, Vang04g02890, Vang04g03060, Vang04g03080, Vang04g03120, Vang04g03240, Vang04g03620, Vang04g03780, Vang04g03970,
Vang04g04020, Vang04g04470, Vang04g04570, Vang04g04720, Vang04g04960, Vang04g05030, Vang04g05080, Vang04g05090, Vang04g05210, Vang04g05260, Vang04g05370, Vang04g05940, Vang04g06030, Vang04g06100, Vang04g06240, Vang04g06440, Vang04g06500, Vang04g06620, Vang04g06940, Vang04g07010, Vang04g07230, Vang04g07420, Vang04g07790, Vang04g08690, Vang04g08820,
Vang04g09390, Vang04g09410, Vang04g09940, Vang04g10240, Vang04g10350, Vang04g10360, Vang04g10570, Vang04g10810, Vang04g11130, Vang04g11150, Vang04g11290, Vang04g11430, Vang04g11520, Vang04g11710, Vang04g12200, Vang04g12260, Vang04g13720, Vang04g13820, Vang04g13920, Vang04g14130, Vang04g14200, Vang04g14430, Vang04g14530, Vang04g14540, Vang04g14670,
Vang04g14910, Vang04g15200, Vang04g15920, Vang04g16290, Vang04g16450, Vang04g16740, Vang04g16950, Vang04g17380, Vang04g17540, Vang04g17660, Vang04g17670, Vang04g17950, Vang0531s00100, Vang0536s00030, Vang0537s00100, Vang0538s00020, Vang0548s00050, Vang0549s00050, Vang0556s00010, Vang0556s00060, Vang0556s00120, Vang0567s00090, Vang0568s00040, Vang0568s00080, Vang0578s00100,
Vang0578s00150, Vang0581s00020, Vang0582s00050, Vang0589s00070, Vang0589s00090, Vang05g00530, Vang05g00660, Vang05g00700, Vang05g00780, Vang05g00950, Vang05g01270, Vang05g01550, Vang05g01670, Vang05g01690, Vang05g01870, Vang05g02210, Vang05g02910, Vang05g03760, Vang05g04510, Vang05g04720, Vang05g04960, Vang05g06090, Vang05g06440, Vang05g06650, Vang05g07080,
Vang05g07160, Vang05g07970, Vang05g09170, Vang05g09430, Vang05g09740, Vang05g10700, Vang0603s00050, Vang0607s00010, Vang0607s00060, Vang0618s00020, Vang0618s00050, Vang0623s00060, Vang0627s00080, Vang0628s00010, Vang0633s00030, Vang0647s00030, Vang0669s00080, Vang0673s00060, Vang06g00790, Vang06g01030, Vang06g01130, Vang06g01370, Vang06g01720, Vang06g01990, Vang06g02260,
Vang06g03120, Vang06g03360, Vang06g03430, Vang06g03870, Vang06g03930, Vang06g04660, Vang06g04750, Vang06g04970, Vang06g05270, Vang06g05480, Vang06g05570, Vang06g05720, Vang06g05740, Vang06g05800, Vang06g06080, Vang06g06270, Vang06g06380, Vang06g06530, Vang06g06550, Vang06g06580, Vang06g06590, Vang06g06650, Vang06g06730, Vang06g07110, Vang06g07310,
Vang06g07480, Vang06g08170, Vang06g08330, Vang06g08430, Vang06g08650, Vang06g09490, Vang06g11400, Vang06g11970, Vang06g12670, Vang06g13120, Vang06g13200, Vang06g13210, Vang06g13290, Vang06g13370, Vang06g13410, Vang06g13610, Vang06g13700, Vang06g13780, Vang06g13900, Vang06g13990, Vang06g14150, Vang06g14700, Vang06g14860, Vang06g14960, Vang06g15050,
Vang06g15510, Vang06g16030, Vang06g16280, Vang06g16550, Vang06g17210, Vang06g17250, Vang06g17650, Vang06g18310, Vang06g18420, Vang06g18510, Vang06g18610, Vang06g18650, Vang06g18720, Vang06g18750, Vang06g18820, Vang06g18860, Vang06g18880, Vang06g18980, Vang06g19020, Vang06g19200, Vang06g19220, Vang06g19810, Vang06g20050, Vang06g20110, Vang06g20250,
Vang06g20720, Vang06g21200, Vang06g21330, Vang06g21860, Vang06g22350, Vang06g22940, Vang06g23480, Vang06g23960, Vang06g23990, Vang06g24290, Vang06g24480, Vang06g24790, Vang06g24960, Vang06g25520, Vang06g25730, Vang0716s00010, Vang0727s00050, Vang0731s00030, Vang0746s00010, Vang0751s00040, Vang0752s00020, Vang0779s00020, Vang07g00500, Vang07g00660, Vang07g01000,
Vang07g01190, Vang07g01300, Vang07g01730, Vang07g02270, Vang07g02420, Vang07g02800, Vang07g02920, Vang07g03590, Vang07g03720, Vang07g03840, Vang07g04280, Vang07g04350, Vang07g04510, Vang07g05290, Vang07g05340, Vang07g05660, Vang07g05670, Vang07g05970, Vang07g06640, Vang07g06930, Vang07g07040, Vang07g07590, Vang07g08040, Vang07g08050, Vang07g08100,
Vang0810s00010, Vang0816s00020, Vang0820s00010, Vang0845s00010, Vang0847s00020, Vang0850s00010, Vang0852s00010, Vang0857s00040, Vang0857s00060, Vang0863s00010, Vang0868s00060, Vang0871s00040, Vang0881s00010, Vang0895s00020, Vang08g00730, Vang08g00880, Vang08g01400, Vang08g01550, Vang08g02360, Vang08g02380, Vang08g02420, Vang08g02570, Vang08g03800, Vang08g04080, Vang08g04200,
Vang08g04440, Vang08g04470, Vang08g04590, Vang08g04740, Vang08g04790, Vang08g05410, Vang08g05520, Vang08g05620, Vang08g06240, Vang08g07010, Vang0912s00010, Vang0926s00040, Vang0930s00010, Vang0961s00050, Vang0963s00040, Vang0966s00040, Vang0972s00020, Vang0982s00050, Vang0994s00030, Vang0994s00040, Vang09g00020, Vang09g00170, Vang09g00560, Vang09g00640, Vang09g00880,
Vang09g01070, Vang09g02430, Vang09g02490, Vang09g02550, Vang09g04020, Vang09g04580, Vang09g04950, Vang09g05060, Vang09g05320, Vang09g05490, Vang09g05740, Vang09g05770, Vang09g06000, Vang09g06420, Vang09g06480, Vang09g06960, Vang09g07930, Vang09g07940, Vang09g08480, Vang09g08570, Vang09g08720, Vang09g08740, Vang09g08830, Vang1031s00030, Vang1048s00010,
Vang1078s00010, Vang10g00040, Vang10g00050, Vang10g00090, Vang10g00180, Vang10g00240, Vang10g00430, Vang10g00470, Vang10g00960, Vang10g01300, Vang10g01660, Vang10g01720, Vang10g01950, Vang10g02620, Vang10g02650, Vang10g03050, Vang10g03160, Vang10g04040, Vang10g04820, Vang10g04880, Vang10g04930, Vang10g04940, Vang10g05060, Vang10g05410, Vang10g05700,
Vang10g06360, Vang10g06950, Vang1155s00010, Vang1188s00010, Vang11g00120, Vang11g00190, Vang11g00530, Vang11g00720, Vang11g00990, Vang11g01340, Vang11g01650, Vang11g02210, Vang11g02260, Vang11g02310, Vang11g02680, Vang11g02700, Vang11g03240, Vang11g03310, Vang11g03560, Vang11g04680, Vang11g04730, Vang11g05010, Vang11g05020, Vang11g05080, Vang11g05990,
Vang11g06010, Vang11g06510, Vang11g06760, Vang11g07010, Vang11g07500, Vang11g08150, Vang11g08580, Vang11g08710, Vang11g09190, Vang11g10100, Vang11g10290, Vang11g10690, Vang11g10820, Vang11g11110, Vang11g11390, Vang11g11530, Vang11g11750, Vang11g12210, Vang11g12370, Vang11g12500, Vang11g12880, Vang11g13050, Vang11g13720, Vang11g13890, Vang11g14150,
Vang11g14160, Vang11g14170, Vang11g14220, Vang11g14730, Vang11g14830, Vang11g15510, Vang11g16200, Vang11g16220, Vang11g16390, Vang11g16490, Vang11g16760, Vang11g16900, Vang11g16960, Vang11g17540, Vang11g17800, Vang11g17920, Vang11g18350, Vang11g18710, Vang11g18760, Vang11g18870, Vang1206s00020, Vang1330s00010, Vang1494s00010, Vang1749s00010, Vang1891s00010,
Vang1897s00010, Vang2245s00010, Vang2551s00010, Vang3044s00010
